# KN538869.1_FG027 targets

Organism: Oryza longistaminata
Source: PlantRegMap
Method: promoter scan with the factor's binding motif, no further support

Genes with the motif in their promoter (1224):
AMDW01003357.1_FG001, AMDW01006075.1_FG001, AMDW01006432.1_FG001, AMDW01007128.1_FG001, AMDW01007360.1_FG001, AMDW01007508.1_FG001, AMDW01008283.1_FG001, AMDW01009216.1_FG001, AMDW01009605.1_FG001, AMDW01010726.1_FG001, AMDW01012462.1_FG001, AMDW01014214.1_FG001, AMDW01015082.1_FG001, AMDW01017667.1_FG001, AMDW01018018.1_FG001, AMDW01019067.1_FG001, AMDW01019101.1_FG001, AMDW01019372.1_FG001, AMDW01020312.1_FG001, AMDW01021457.1_FG001, AMDW01021776.1_FG001, AMDW01022967.1_FG001, AMDW01023713.1_FG001, AMDW01023952.1_FG001, AMDW01025897.1_FG001,
AMDW01025918.1_FG001, AMDW01026023.1_FG001, AMDW01026254.1_FG001, AMDW01026734.1_FG001, AMDW01027681.1_FG001, AMDW01028156.1_FG001, AMDW01028536.1_FG001, AMDW01028564.1_FG001, AMDW01028748.1_FG001, AMDW01029281.1_FG001, AMDW01029337.1_FG001, AMDW01029612.1_FG001, AMDW01029948.1_FG001, AMDW01030257.1_FG001, AMDW01030693.1_FG001, AMDW01031083.1_FG001, AMDW01031327.1_FG001, AMDW01031715.1_FG001, AMDW01031837.1_FG001, AMDW01031952.1_FG001, AMDW01032031.1_FG001, AMDW01032163.1_FG001, AMDW01032943.1_FG001, AMDW01032956.1_FG001, AMDW01033090.1_FG001,
AMDW01033120.1_FG001, AMDW01033228.1_FG001, AMDW01033438.1_FG001, AMDW01033687.1_FG001, AMDW01034267.1_FG001, AMDW01035083.1_FG001, AMDW01035642.1_FG001, AMDW01035831.1_FG001, AMDW01035930.1_FG001, AMDW01036317.1_FG001, AMDW01036432.1_FG001, AMDW01036918.1_FG001, AMDW01037162.1_FG001, AMDW01037166.1_FG001, AMDW01037255.1_FG001, AMDW01037344.1_FG001, AMDW01037398.1_FG001, AMDW01037644.1_FG001, AMDW01037718.1_FG001, AMDW01038082.1_FG001, AMDW01038428.1_FG001, AMDW01038453.1_FG001, AMDW01038647.1_FG001, AMDW01038783.1_FG001, AMDW01038808.1_FG001,
AMDW01038835.1_FG001, AMDW01039112.1_FG001, AMDW01039298.1_FG001, AMDW01039437.1_FG001, AMDW01039457.1_FG001, AMDW01039587.1_FG001, AMDW01039632.1_FG001, AMDW01039677.1_FG001, AMDW01039679.1_FG001, AMDW01039688.1_FG001, AMDW01039985.1_FG001, AMDW01040114.1_FG001, AMDW01040119.1_FG001, AMDW01040153.1_FG001, AMDW01040206.1_FG001, AMDW01040230.1_FG001, AMDW01040373.1_FG001, AMDW01040420.1_FG001, AMDW01040506.1_FG001, AMDW01040590.1_FG001, AMDW01040618.1_FG001, AMDW01040743.1_FG001, AMDW01040783.1_FG001, AMDW01040788.1_FG001, AMDW01040843.1_FG001,
AMDW01040847.1_FG001, AMDW01040903.1_FG001, AMDW01045024.1_FG001, AMDW01045299.1_FG001, AMDW01045559.1_FG001, AMDW01056248.1_FG001, AMDW01058001.1_FG001, AMDW01061475.1_FG001, AMDW01069281.1_FG001, AMDW01073593.1_FG001, AMDW01074893.1_FG001, AMDW01076864.1_FG001, AMDW01077378.1_FG001, AMDW01077902.1_FG001, AMDW01078309.1_FG001, AMDW01078773.1_FG001, AMDW01079767.1_FG001, AMDW01080180.1_FG001, AMDW01083915.1_FG001, AMDW01084761.1_FG001, AMDW01085422.1_FG001, AMDW01098621.1_FG001, AMDW01098826.1_FG001, AMDW01123580.1_FG001, AMDW01126973.1_FG001,
AMDW01131127.1_FG001, AMDW01134062.1_FG001, AMDW01141477.1_FG001, KN538681.1_FG010, KN538681.1_FG073, KN538681.1_FG144, KN538681.1_FG209, KN538681.1_FG226, KN538682.1_FG103, KN538682.1_FG142, KN538683.1_FG035, KN538683.1_FG133, KN538684.1_FG013, KN538684.1_FG058, KN538684.1_FG104, KN538684.1_FG153, KN538684.1_FG212, KN538685.1_FG006, KN538685.1_FG010, KN538685.1_FG051, KN538685.1_FG073, KN538685.1_FG115, KN538686.1_FG097, KN538686.1_FG138, KN538687.1_FG061,
KN538687.1_FG066, KN538687.1_FG099, KN538687.1_FG104, KN538688.1_FG003, KN538688.1_FG006, KN538688.1_FG012, KN538689.1_FG019, KN538689.1_FG089, KN538689.1_FG111, KN538692.1_FG107, KN538692.1_FG115, KN538693.1_FG004, KN538693.1_FG016, KN538693.1_FG045, KN538694.1_FG015, KN538694.1_FG033, KN538694.1_FG040, KN538695.1_FG016, KN538695.1_FG044, KN538695.1_FG072, KN538696.1_FG010, KN538696.1_FG017, KN538697.1_FG039, KN538698.1_FG046, KN538698.1_FG085,
KN538699.1_FG077, KN538699.1_FG087, KN538699.1_FG089, KN538701.1_FG057, KN538701.1_FG059, KN538701.1_FG105, KN538702.1_FG005, KN538702.1_FG061, KN538703.1_FG048, KN538704.1_FG036, KN538705.1_FG052, KN538705.1_FG057, KN538706.1_FG026, KN538709.1_FG002, KN538709.1_FG095, KN538711.1_FG013, KN538711.1_FG049, KN538711.1_FG095, KN538712.1_FG097, KN538713.1_FG013, KN538713.1_FG020, KN538713.1_FG088, KN538715.1_FG107, KN538715.1_FG129, KN538716.1_FG002,
KN538717.1_FG009, KN538717.1_FG013, KN538717.1_FG048, KN538717.1_FG077, KN538717.1_FG089, KN538720.1_FG006, KN538721.1_FG023, KN538721.1_FG062, KN538721.1_FG070, KN538722.1_FG068, KN538724.1_FG003, KN538724.1_FG004, KN538724.1_FG014, KN538724.1_FG056, KN538724.1_FG095, KN538725.1_FG015, KN538726.1_FG004, KN538726.1_FG048, KN538726.1_FG050, KN538726.1_FG083, KN538727.1_FG003, KN538727.1_FG004, KN538732.1_FG013, KN538733.1_FG012, KN538734.1_FG004,
KN538734.1_FG029, KN538735.1_FG011, KN538736.1_FG011, KN538736.1_FG046, KN538736.1_FG058, KN538736.1_FG063, KN538737.1_FG006, KN538737.1_FG009, KN538737.1_FG011, KN538737.1_FG040, KN538738.1_FG001, KN538738.1_FG003, KN538740.1_FG013, KN538741.1_FG008, KN538742.1_FG054, KN538745.1_FG074, KN538745.1_FG082, KN538745.1_FG083, KN538746.1_FG043, KN538747.1_FG002, KN538749.1_FG014, KN538751.1_FG016, KN538754.1_FG029, KN538754.1_FG031, KN538754.1_FG036,
KN538756.1_FG001, KN538756.1_FG063, KN538756.1_FG065, KN538757.1_FG001, KN538757.1_FG003, KN538757.1_FG039, KN538758.1_FG003, KN538758.1_FG005, KN538758.1_FG047, KN538759.1_FG001, KN538759.1_FG008, KN538760.1_FG016, KN538762.1_FG014, KN538763.1_FG003, KN538764.1_FG026, KN538766.1_FG053, KN538768.1_FG058, KN538774.1_FG001, KN538776.1_FG006, KN538777.1_FG017, KN538778.1_FG036, KN538778.1_FG041, KN538778.1_FG061, KN538779.1_FG006, KN538780.1_FG009,
KN538780.1_FG015, KN538780.1_FG047, KN538780.1_FG053, KN538781.1_FG010, KN538782.1_FG007, KN538783.1_FG007, KN538785.1_FG011, KN538785.1_FG049, KN538786.1_FG014, KN538787.1_FG015, KN538787.1_FG040, KN538788.1_FG020, KN538791.1_FG013, KN538793.1_FG006, KN538793.1_FG007, KN538796.1_FG005, KN538796.1_FG023, KN538797.1_FG004, KN538799.1_FG033, KN538800.1_FG039, KN538802.1_FG025, KN538804.1_FG038, KN538805.1_FG013, KN538806.1_FG001, KN538806.1_FG013,
KN538808.1_FG033, KN538809.1_FG013, KN538809.1_FG038, KN538813.1_FG003, KN538813.1_FG006, KN538813.1_FG010, KN538813.1_FG013, KN538815.1_FG005, KN538815.1_FG049, KN538815.1_FG052, KN538817.1_FG008, KN538819.1_FG037, KN538819.1_FG049, KN538821.1_FG007, KN538821.1_FG024, KN538821.1_FG035, KN538822.1_FG001, KN538826.1_FG002, KN538826.1_FG008, KN538826.1_FG011, KN538827.1_FG002, KN538828.1_FG007, KN538829.1_FG009, KN538829.1_FG013, KN538829.1_FG032,
KN538831.1_FG006, KN538832.1_FG005, KN538833.1_FG016, KN538833.1_FG043, KN538834.1_FG039, KN538835.1_FG004, KN538835.1_FG037, KN538835.1_FG039, KN538837.1_FG028, KN538838.1_FG004, KN538838.1_FG015, KN538839.1_FG024, KN538840.1_FG005, KN538842.1_FG022, KN538843.1_FG004, KN538843.1_FG005, KN538844.1_FG008, KN538847.1_FG002, KN538848.1_FG003, KN538848.1_FG005, KN538848.1_FG008, KN538848.1_FG012, KN538848.1_FG039, KN538851.1_FG010, KN538854.1_FG017,
KN538855.1_FG007, KN538859.1_FG017, KN538860.1_FG017, KN538862.1_FG010, KN538864.1_FG007, KN538865.1_FG022, KN538867.1_FG022, KN538867.1_FG026, KN538868.1_FG009, KN538869.1_FG041, KN538869.1_FG042, KN538875.1_FG001, KN538875.1_FG034, KN538881.1_FG014, KN538882.1_FG006, KN538883.1_FG025, KN538883.1_FG026, KN538886.1_FG017, KN538886.1_FG022, KN538886.1_FG056, KN538886.1_FG060, KN538890.1_FG031, KN538894.1_FG006, KN538894.1_FG016, KN538894.1_FG017,
KN538894.1_FG051, KN538894.1_FG059, KN538897.1_FG009, KN538897.1_FG019, KN538897.1_FG022, KN538898.1_FG009, KN538899.1_FG013, KN538899.1_FG015, KN538900.1_FG006, KN538900.1_FG016, KN538901.1_FG005, KN538901.1_FG011, KN538905.1_FG005, KN538909.1_FG009, KN538911.1_FG010, KN538916.1_FG005, KN538917.1_FG006, KN538919.1_FG002, KN538919.1_FG014, KN538922.1_FG009, KN538923.1_FG014, KN538924.1_FG004, KN538924.1_FG009, KN538924.1_FG012, KN538924.1_FG014,
KN538926.1_FG002, KN538926.1_FG007, KN538929.1_FG017, KN538931.1_FG007, KN538932.1_FG002, KN538933.1_FG010, KN538936.1_FG001, KN538937.1_FG012, KN538938.1_FG002, KN538945.1_FG001, KN538945.1_FG007, KN538949.1_FG012, KN538951.1_FG006, KN538951.1_FG007, KN538954.1_FG001, KN538954.1_FG012, KN538955.1_FG006, KN538958.1_FG012, KN538959.1_FG012, KN538959.1_FG025, KN538963.1_FG018, KN538964.1_FG011, KN538965.1_FG011, KN538967.1_FG005, KN538967.1_FG009,
KN538967.1_FG014, KN538967.1_FG022, KN538968.1_FG002, KN538968.1_FG009, KN538975.1_FG002, KN538975.1_FG011, KN538976.1_FG001, KN538979.1_FG008, KN538982.1_FG010, KN538983.1_FG018, KN538985.1_FG007, KN538985.1_FG016, KN538985.1_FG022, KN538986.1_FG012, KN538986.1_FG020, KN538986.1_FG026, KN538987.1_FG001, KN538988.1_FG011, KN538992.1_FG005, KN538994.1_FG002, KN538996.1_FG003, KN538999.1_FG014, KN539000.1_FG006, KN539001.1_FG016, KN539001.1_FG019,
KN539005.1_FG016, KN539006.1_FG006, KN539006.1_FG009, KN539008.1_FG005, KN539008.1_FG016, KN539009.1_FG001, KN539009.1_FG017, KN539009.1_FG019, KN539010.1_FG013, KN539013.1_FG004, KN539016.1_FG014, KN539019.1_FG005, KN539020.1_FG011, KN539020.1_FG013, KN539028.1_FG003, KN539029.1_FG015, KN539031.1_FG019, KN539033.1_FG017, KN539035.1_FG004, KN539035.1_FG008, KN539035.1_FG010, KN539036.1_FG001, KN539041.1_FG013, KN539042.1_FG019, KN539045.1_FG003,
KN539045.1_FG005, KN539046.1_FG015, KN539051.1_FG005, KN539057.1_FG014, KN539059.1_FG002, KN539060.1_FG002, KN539063.1_FG007, KN539066.1_FG007, KN539067.1_FG009, KN539068.1_FG011, KN539069.1_FG007, KN539071.1_FG001, KN539071.1_FG017, KN539074.1_FG001, KN539076.1_FG003, KN539077.1_FG008, KN539077.1_FG014, KN539078.1_FG001, KN539082.1_FG004, KN539082.1_FG008, KN539083.1_FG009, KN539084.1_FG002, KN539089.1_FG008, KN539090.1_FG012, KN539091.1_FG019,
KN539091.1_FG022, KN539093.1_FG003, KN539096.1_FG004, KN539099.1_FG006, KN539099.1_FG009, KN539100.1_FG004, KN539101.1_FG003, KN539101.1_FG008, KN539103.1_FG005, KN539105.1_FG011, KN539105.1_FG014, KN539106.1_FG010, KN539106.1_FG012, KN539108.1_FG011, KN539108.1_FG013, KN539109.1_FG001, KN539109.1_FG007, KN539109.1_FG008, KN539113.1_FG004, KN539114.1_FG008, KN539117.1_FG007, KN539117.1_FG009, KN539118.1_FG001, KN539122.1_FG001, KN539123.1_FG019,
KN539126.1_FG002, KN539126.1_FG008, KN539127.1_FG002, KN539128.1_FG005, KN539131.1_FG005, KN539132.1_FG003, KN539134.1_FG006, KN539136.1_FG001, KN539136.1_FG010, KN539137.1_FG004, KN539139.1_FG006, KN539142.1_FG007, KN539142.1_FG014, KN539145.1_FG009, KN539145.1_FG013, KN539151.1_FG015, KN539156.1_FG002, KN539157.1_FG003, KN539157.1_FG010, KN539158.1_FG003, KN539160.1_FG006, KN539161.1_FG004, KN539161.1_FG007, KN539164.1_FG002, KN539165.1_FG004,
KN539166.1_FG002, KN539166.1_FG006, KN539168.1_FG004, KN539168.1_FG008, KN539170.1_FG001, KN539172.1_FG001, KN539173.1_FG009, KN539174.1_FG005, KN539174.1_FG008, KN539174.1_FG009, KN539174.1_FG011, KN539177.1_FG010, KN539179.1_FG004, KN539180.1_FG019, KN539182.1_FG004, KN539184.1_FG001, KN539186.1_FG015, KN539188.1_FG004, KN539188.1_FG015, KN539191.1_FG008, KN539192.1_FG003, KN539192.1_FG006, KN539192.1_FG008, KN539194.1_FG015, KN539194.1_FG017,
KN539197.1_FG001, KN539201.1_FG005, KN539205.1_FG003, KN539214.1_FG002, KN539214.1_FG003, KN539216.1_FG008, KN539217.1_FG015, KN539218.1_FG007, KN539218.1_FG009, KN539225.1_FG009, KN539225.1_FG010, KN539226.1_FG001, KN539226.1_FG010, KN539228.1_FG001, KN539238.1_FG002, KN539239.1_FG009, KN539240.1_FG001, KN539240.1_FG008, KN539241.1_FG011, KN539245.1_FG012, KN539246.1_FG001, KN539246.1_FG015, KN539248.1_FG005, KN539248.1_FG007, KN539250.1_FG007,
KN539251.1_FG004, KN539254.1_FG004, KN539254.1_FG006, KN539257.1_FG008, KN539258.1_FG001, KN539260.1_FG011, KN539263.1_FG006, KN539263.1_FG010, KN539266.1_FG009, KN539269.1_FG001, KN539272.1_FG006, KN539275.1_FG001, KN539275.1_FG007, KN539276.1_FG006, KN539276.1_FG011, KN539278.1_FG008, KN539281.1_FG002, KN539281.1_FG003, KN539286.1_FG007, KN539287.1_FG009, KN539288.1_FG015, KN539288.1_FG017, KN539289.1_FG008, KN539294.1_FG008, KN539297.1_FG014,
KN539298.1_FG005, KN539298.1_FG012, KN539300.1_FG008, KN539302.1_FG013, KN539304.1_FG009, KN539309.1_FG007, KN539313.1_FG001, KN539315.1_FG010, KN539324.1_FG001, KN539327.1_FG013, KN539328.1_FG006, KN539330.1_FG007, KN539331.1_FG002, KN539336.1_FG011, KN539338.1_FG001, KN539341.1_FG003, KN539344.1_FG002, KN539344.1_FG006, KN539345.1_FG003, KN539345.1_FG005, KN539348.1_FG007, KN539348.1_FG012, KN539351.1_FG003, KN539355.1_FG010, KN539356.1_FG010,
KN539358.1_FG007, KN539358.1_FG012, KN539358.1_FG013, KN539359.1_FG002, KN539360.1_FG001, KN539360.1_FG013, KN539363.1_FG004, KN539364.1_FG005, KN539365.1_FG004, KN539371.1_FG013, KN539372.1_FG010, KN539373.1_FG005, KN539374.1_FG002, KN539387.1_FG002, KN539389.1_FG005, KN539390.1_FG002, KN539393.1_FG007, KN539393.1_FG008, KN539393.1_FG013, KN539399.1_FG002, KN539399.1_FG005, KN539401.1_FG003, KN539404.1_FG006, KN539406.1_FG004, KN539408.1_FG006,
KN539413.1_FG002, KN539418.1_FG003, KN539422.1_FG001, KN539422.1_FG004, KN539422.1_FG005, KN539425.1_FG005, KN539427.1_FG013, KN539431.1_FG004, KN539432.1_FG003, KN539435.1_FG003, KN539436.1_FG011, KN539437.1_FG008, KN539439.1_FG010, KN539446.1_FG002, KN539452.1_FG004, KN539453.1_FG012, KN539454.1_FG006, KN539457.1_FG003, KN539459.1_FG001, KN539459.1_FG002, KN539460.1_FG001, KN539460.1_FG003, KN539465.1_FG003, KN539466.1_FG007, KN539467.1_FG005,
KN539469.1_FG003, KN539477.1_FG006, KN539488.1_FG003, KN539493.1_FG002, KN539493.1_FG004, KN539495.1_FG011, KN539496.1_FG011, KN539497.1_FG004, KN539497.1_FG006, KN539497.1_FG008, KN539498.1_FG011, KN539516.1_FG007, KN539524.1_FG006, KN539526.1_FG003, KN539535.1_FG005, KN539540.1_FG006, KN539545.1_FG011, KN539550.1_FG007, KN539551.1_FG006, KN539554.1_FG003, KN539555.1_FG004, KN539564.1_FG002, KN539575.1_FG007, KN539577.1_FG001, KN539580.1_FG002,
KN539580.1_FG008, KN539582.1_FG006, KN539582.1_FG008, KN539586.1_FG004, KN539586.1_FG005, KN539586.1_FG012, KN539587.1_FG002, KN539587.1_FG006, KN539587.1_FG007, KN539593.1_FG002, KN539597.1_FG004, KN539604.1_FG007, KN539617.1_FG005, KN539617.1_FG008, KN539620.1_FG002, KN539623.1_FG003, KN539626.1_FG007, KN539633.1_FG006, KN539634.1_FG003, KN539636.1_FG007, KN539641.1_FG012, KN539642.1_FG002, KN539660.1_FG002, KN539660.1_FG004, KN539661.1_FG002,
KN539666.1_FG002, KN539667.1_FG007, KN539670.1_FG001, KN539670.1_FG003, KN539687.1_FG005, KN539692.1_FG007, KN539693.1_FG005, KN539694.1_FG008, KN539702.1_FG004, KN539705.1_FG004, KN539705.1_FG005, KN539715.1_FG003, KN539716.1_FG004, KN539731.1_FG004, KN539732.1_FG003, KN539735.1_FG006, KN539740.1_FG005, KN539741.1_FG006, KN539741.1_FG007, KN539743.1_FG005, KN539746.1_FG001, KN539750.1_FG004, KN539753.1_FG006, KN539760.1_FG003, KN539762.1_FG009,
KN539769.1_FG007, KN539776.1_FG008, KN539778.1_FG009, KN539784.1_FG007, KN539785.1_FG008, KN539793.1_FG004, KN539799.1_FG003, KN539805.1_FG005, KN539808.1_FG010, KN539818.1_FG005, KN539819.1_FG008, KN539821.1_FG005, KN539822.1_FG004, KN539822.1_FG013, KN539828.1_FG003, KN539829.1_FG006, KN539834.1_FG004, KN539839.1_FG001, KN539845.1_FG008, KN539852.1_FG003, KN539863.1_FG005, KN539869.1_FG003, KN539872.1_FG004, KN539873.1_FG002, KN539881.1_FG011,
KN539895.1_FG005, KN539902.1_FG009, KN539907.1_FG007, KN539908.1_FG002, KN539909.1_FG005, KN539912.1_FG003, KN539919.1_FG005, KN539927.1_FG005, KN539927.1_FG006, KN539928.1_FG011, KN539935.1_FG001, KN539935.1_FG010, KN539936.1_FG010, KN539938.1_FG001, KN539939.1_FG006, KN539946.1_FG001, KN539946.1_FG004, KN539958.1_FG009, KN539959.1_FG003, KN539969.1_FG005, KN539969.1_FG006, KN539970.1_FG004, KN539975.1_FG005, KN539983.1_FG002, KN539986.1_FG006,
KN539989.1_FG003, KN539998.1_FG007, KN540001.1_FG003, KN540001.1_FG006, KN540015.1_FG001, KN540018.1_FG003, KN540021.1_FG002, KN540024.1_FG004, KN540024.1_FG006, KN540030.1_FG001, KN540033.1_FG002, KN540035.1_FG007, KN540036.1_FG002, KN540042.1_FG002, KN540042.1_FG004, KN540055.1_FG001, KN540057.1_FG009, KN540060.1_FG010, KN540064.1_FG003, KN540067.1_FG004, KN540067.1_FG006, KN540071.1_FG008, KN540078.1_FG008, KN540086.1_FG003, KN540093.1_FG001,
KN540105.1_FG004, KN540107.1_FG001, KN540107.1_FG002, KN540113.1_FG006, KN540115.1_FG008, KN540133.1_FG003, KN540135.1_FG005, KN540135.1_FG007, KN540139.1_FG008, KN540148.1_FG005, KN540153.1_FG001, KN540162.1_FG008, KN540163.1_FG003, KN540164.1_FG005, KN540165.1_FG006, KN540167.1_FG003, KN540168.1_FG006, KN540176.1_FG006, KN540181.1_FG001, KN540182.1_FG001, KN540187.1_FG002, KN540189.1_FG001, KN540189.1_FG002, KN540196.1_FG001, KN540197.1_FG003,
KN540215.1_FG003, KN540220.1_FG003, KN540222.1_FG004, KN540228.1_FG002, KN540234.1_FG002, KN540235.1_FG007, KN540236.1_FG002, KN540255.1_FG009, KN540259.1_FG004, KN540261.1_FG002, KN540263.1_FG004, KN540271.1_FG004, KN540273.1_FG002, KN540273.1_FG003, KN540278.1_FG001, KN540278.1_FG007, KN540279.1_FG001, KN540280.1_FG005, KN540282.1_FG001, KN540283.1_FG008, KN540284.1_FG001, KN540285.1_FG007, KN540287.1_FG005, KN540290.1_FG002, KN540291.1_FG007,
KN540297.1_FG002, KN540299.1_FG004, KN540302.1_FG001, KN540303.1_FG004, KN540307.1_FG004, KN540308.1_FG001, KN540317.1_FG002, KN540320.1_FG001, KN540320.1_FG003, KN540334.1_FG003, KN540340.1_FG002, KN540342.1_FG006, KN540342.1_FG007, KN540347.1_FG001, KN540349.1_FG006, KN540371.1_FG001, KN540381.1_FG002, KN540384.1_FG001, KN540399.1_FG007, KN540399.1_FG008, KN540400.1_FG004, KN540404.1_FG003, KN540410.1_FG005, KN540410.1_FG006, KN540429.1_FG006,
KN540432.1_FG001, KN540437.1_FG003, KN540440.1_FG001, KN540446.1_FG001, KN540449.1_FG002, KN540450.1_FG005, KN540455.1_FG004, KN540456.1_FG002, KN540458.1_FG001, KN540461.1_FG002, KN540485.1_FG001, KN540490.1_FG004, KN540495.1_FG002, KN540515.1_FG001, KN540519.1_FG002, KN540519.1_FG003, KN540524.1_FG002, KN540530.1_FG002, KN540536.1_FG001, KN540547.1_FG001, KN540556.1_FG001, KN540563.1_FG006, KN540564.1_FG002, KN540567.1_FG005, KN540570.1_FG002,
KN540571.1_FG001, KN540576.1_FG002, KN540577.1_FG004, KN540577.1_FG005, KN540589.1_FG002, KN540592.1_FG001, KN540597.1_FG003, KN540607.1_FG003, KN540612.1_FG002, KN540622.1_FG002, KN540624.1_FG003, KN540627.1_FG007, KN540630.1_FG001, KN540630.1_FG005, KN540649.1_FG001, KN540660.1_FG004, KN540667.1_FG002, KN540668.1_FG004, KN540671.1_FG002, KN540686.1_FG001, KN540688.1_FG003, KN540695.1_FG002, KN540695.1_FG006, KN540696.1_FG001, KN540703.1_FG007,
KN540705.1_FG004, KN540711.1_FG003, KN540721.1_FG005, KN540735.1_FG003, KN540742.1_FG001, KN540742.1_FG003, KN540746.1_FG001, KN540756.1_FG003, KN540769.1_FG001, KN540769.1_FG002, KN540772.1_FG001, KN540772.1_FG003, KN540778.1_FG001, KN540778.1_FG002, KN540792.1_FG001, KN540797.1_FG002, KN540800.1_FG002, KN540801.1_FG001, KN540804.1_FG004, KN540805.1_FG004, KN540823.1_FG001, KN540828.1_FG001, KN540831.1_FG004, KN540835.1_FG003, KN540835.1_FG004,
KN540846.1_FG004, KN540861.1_FG005, KN540863.1_FG001, KN540868.1_FG003, KN540870.1_FG003, KN540886.1_FG005, KN540886.1_FG006, KN540888.1_FG002, KN540890.1_FG003, KN540892.1_FG005, KN540905.1_FG002, KN540912.1_FG003, KN540937.1_FG003, KN540942.1_FG002, KN540944.1_FG001, KN540960.1_FG002, KN540966.1_FG004, KN540973.1_FG001, KN540977.1_FG002, KN540985.1_FG001, KN540992.1_FG001, KN540992.1_FG002, KN540997.1_FG003, KN541004.1_FG001, KN541014.1_FG003,
KN541021.1_FG001, KN541022.1_FG004, KN541039.1_FG002, KN541061.1_FG001, KN541099.1_FG001, KN541106.1_FG002, KN541110.1_FG003, KN541116.1_FG002, KN541146.1_FG001, KN541149.1_FG003, KN541177.1_FG001, KN541179.1_FG001, KN541180.1_FG001, KN541183.1_FG003, KN541218.1_FG001, KN541230.1_FG003, KN541232.1_FG002, KN541249.1_FG002, KN541251.1_FG004, KN541257.1_FG001, KN541262.1_FG002, KN541268.1_FG002, KN541277.1_FG001, KN541277.1_FG002, KN541278.1_FG001,
KN541278.1_FG003, KN541281.1_FG001, KN541294.1_FG002, KN541312.1_FG001, KN541312.1_FG002, KN541318.1_FG001, KN541322.1_FG001, KN541332.1_FG003, KN541403.1_FG001, KN541413.1_FG001, KN541413.1_FG002, KN541419.1_FG001, KN541420.1_FG002, KN541423.1_FG001, KN541443.1_FG001, KN541443.1_FG002, KN541443.1_FG003, KN541446.1_FG002, KN541460.1_FG003, KN541468.1_FG001, KN541469.1_FG001, KN541493.1_FG001, KN541505.1_FG002, KN541515.1_FG003, KN541519.1_FG004,
KN541520.1_FG004, KN541523.1_FG002, KN541524.1_FG001, KN541525.1_FG003, KN541527.1_FG001, KN541533.1_FG001, KN541541.1_FG001, KN541542.1_FG002, KN541547.1_FG004, KN541548.1_FG001, KN541549.1_FG001, KN541555.1_FG001, KN541570.1_FG001, KN541570.1_FG002, KN541574.1_FG002, KN541590.1_FG001, KN541612.1_FG003, KN541631.1_FG004, KN541687.1_FG001, KN541699.1_FG003, KN541702.1_FG003, KN541735.1_FG001, KN541753.1_FG001, KN541773.1_FG001, KN541780.1_FG002,
KN541801.1_FG001, KN541808.1_FG002, KN541822.1_FG001, KN541856.1_FG001, KN541879.1_FG001, KN541885.1_FG001, KN541922.1_FG002, KN541950.1_FG003, KN541962.1_FG004, KN542064.1_FG001, KN542067.1_FG001, KN542082.1_FG001, KN542104.1_FG001, KN542109.1_FG001, KN542126.1_FG002, KN542136.1_FG003, KN542150.1_FG001, KN542169.1_FG001, KN542170.1_FG003, KN542195.1_FG003, KN542206.1_FG001, KN542219.1_FG002, KN542222.1_FG001, KN542232.1_FG002, KN542236.1_FG002,
KN542237.1_FG001, KN542275.1_FG001, KN542285.1_FG002, KN542287.1_FG001, KN542290.1_FG001, KN542296.1_FG001, KN542310.1_FG001, KN542310.1_FG002, KN542311.1_FG002, KN542350.1_FG002, KN542361.1_FG003, KN542363.1_FG001, KN542384.1_FG002, KN542387.1_FG001, KN542401.1_FG002, KN542405.1_FG003, KN542412.1_FG002, KN542419.1_FG004, KN542428.1_FG001, KN542438.1_FG001, KN542457.1_FG001, KN542457.1_FG002, KN542484.1_FG001, KN542510.1_FG002, KN542516.1_FG001,
KN542520.1_FG001, KN542555.1_FG001, KN542611.1_FG002, KN542636.1_FG001, KN542653.1_FG002, KN542665.1_FG002, KN542682.1_FG001, KN542683.1_FG002, KN542689.1_FG001, KN542710.1_FG001, KN542729.1_FG001, KN542739.1_FG003, KN542745.1_FG002, KN542768.1_FG001, KN542797.1_FG001, KN542807.1_FG001, KN542875.1_FG001, KN542880.1_FG001, KN542907.1_FG002, KN542960.1_FG002, KN542973.1_FG001, KN542981.1_FG001, KN542990.1_FG001, KN543060.1_FG001, KN543087.1_FG001,
KN543123.1_FG001, KN543167.1_FG001, KN543167.1_FG002, KN543184.1_FG001, KN543229.1_FG001, KN543262.1_FG001, KN543264.1_FG001, KN543287.1_FG001, KN543299.1_FG001, KN543326.1_FG002, KN543362.1_FG001, KN543364.1_FG001, KN543367.1_FG001, KN543376.1_FG001, KN543381.1_FG001, KN543390.1_FG002, KN543485.1_FG001, KN543486.1_FG001, KN543519.1_FG001, KN543633.1_FG001, KN543656.1_FG001, KN543775.1_FG001, KN543777.1_FG001, KN543792.1_FG001, KN543899.1_FG001,
KN543946.1_FG001, KN543972.1_FG001, KN544004.1_FG001, KN544055.1_FG001, KN544061.1_FG001, KN544100.1_FG001, KN544406.1_FG002, KN544414.1_FG001, KN544479.1_FG001, KN544569.1_FG001, KN544596.1_FG001, KN544646.1_FG001, KN544789.1_FG001, KN544868.1_FG001, KN545206.1_FG001, KN545274.1_FG001, KN545390.1_FG001, KN545432.1_FG001, KN545625.1_FG001, KN545876.1_FG001, KN546133.1_FG001, KN546186.1_FG001, KN546552.1_FG001, KN548822.1_FG001
